Organism: Pisum sativum
Source: MapMan bin assignment (PLAZA 5.0)

Genes assigned to this bin (5):
Psat2g157960, Psat3g000640, Psat4g094600, Psat4g218040, Psat6g067480

MapMan bin: Multi-process regulation > pyrophosphate homeostasis > cytosolic pyrophosphatase
Identifier: 27.6.1
Parent bin: Multi-process regulation > pyrophosphate homeostasis
